5-methoxycarbonylmethyl-2-thiouridine-tRNA biosynthesis in Musa balbisiana

Class: tRNA modification. Proteins placed by automatic annotation (unreviewed entries).

Member: molybdopterin-synthase adenylyltransferase (EC 2.7.7.80); molybdopterin synthase sulfurtransferase (EC 2.8.1.11). Genes: MOCS3 (C4D60_Mb09t01730, A0A4S8IEN0)
  [molybdopterin-synthase sulfur-carrier protein]-C-terminal Gly-Gly + ATP + H(+) = [molybdopterin-synthase sulfur-carrier protein]-C-terminal Gly-Gly-AMP + diphosphate [RHEA:43616]
  [molybdopterin-synthase sulfur-carrier protein]-C-terminal Gly-Gly-AMP + S-sulfanyl-L-cysteinyl-[cysteine desulfurase] + AH2 = [molybdopterin-synthase sulfur-carrier protein]-C-terminal-Gly-aminoethanethioate + L-cysteinyl-[cysteine desulfurase] + A + AMP + 2 H(+) [RHEA:48612]
Other members. Genes: C4D60_Mb02t17730 (A0A4S8IBG0), C4D60_Mb09t02970 (A0A4S8IDQ8), C4D60_Mb09t06100 (A0A4S8IEB6), C4D60_Mb07t25690 (A0A4S8JHZ4), C4D60_Mb04t18560 (A0A4S8KD05), C4D60_Mb09t03740 (A0A4V4H300), C4D60_Mb10t27870 (A0A4V6T488)
